CDP-diacylglycerol degradation in Chromobacterium sinusclupearum

Class: Phospholipid metabolism. Proteins placed by automatic annotation (unreviewed entries).

Sub-pathway: phosphatidate from CDP-diacylglycerol
Step 1 of 1: CDP-diacylglycerol diphosphatase (EC 3.6.1.26). Genes: C2134_19520 (A0A2K4MIQ0)
  a CDP-1,2-diacyl-sn-glycerol + H2O = a 1,2-diacyl-sn-glycero-3-phosphate + CMP + 2 H(+) [RHEA:15221]
